MapMan bin: Vesicle trafficking > exocytic trafficking > Exocyst complex > component SEC8
Species: Erigeron canadensis
Database: MapMan bin assignment (PLAZA 5.0)
Identifier: 22.5.1.5
Parent bin: Vesicle trafficking > exocytic trafficking > Exocyst complex

Genes assigned to this bin (1):
- ECA238G0457
